Pathway: Protein processing in endoplasmic reticulum - Brumicola nitratireducens
KEGG pathway gni04141
Organism: Brumicola nitratireducens (Prokaryotes > Bacteria > other Gammaproteobacteria > Brumicola)
Projected from a reference pathway through KEGG orthologs, so not all of it need apply to this organism.
Class: Genetic Information Processing > Folding, sorting and degradation

## Genes
htpG (GNIT_1144): heat shock protein 90 [K04079]
GNIT_0680: heat shock protein Hsp20 [K13993]
